mannitol biosynthesis

Organism: Mimulus guttatus
Source: MguttatusCyc enzyme list, placed on PMN pathways by enzyme name (computationally predicted pathway/genome database)

Steps:
1. β-D-fructofuranose 6-phosphate <=> D-mannopyranose 6-phosphate (EC 5.3.1.8; MANNPISOM-RXN)
   enzyme: mannose-6-phosphate isomerase, encoded by Migut.L00324, Migut.H00220
2. D-mannopyranose 6-phosphate + NADPH + H+ => NADP+ + D-mannitol 1-phosphate (EC 1.1.1.224; MANNOSE-6-PHOSPHATE-6-REDUCTASE-RXN)
   no enzyme is linked to this step in the database
3. H2O + D-mannitol 1-phosphate => phosphate + D-mannitol (EC 3.1.3.22; MANNITOL-1-PHOSPHATASE-RXN)
   no enzyme is linked to this step in the database

Genes (2): Migut.L00324, Migut.H00220

Identifier: PWY-3881
Pathway class: Alditol Biosynthesis
Evidence in the reference record: computational

Summary (from the reference record of this pathway):
Mannitol, a six carbon polyol, is the most widely distributed sugar alcohol in nature and has been reported in more than 100 species of vascular plants. Mannitol is known as a 'compatible solute' because its accumulation does not interfere with normal metabolism. High compatible solute concentrations prevent loss of water or balance salt accumulation; however protection may also occur at concentrations too low for significant osmotic effects. It has been suggested that sugar alcohols, because of their water-like hydroxyl groups, may mimic the structure of water and maintain an artificial sphere of hydration around macromolecules. They have also been postulated as scavengers of activated oxygen species preventing peroxidation of lipids and resulting cell damage. In plants, mannitol comprises a significant portion of the soluble carbohydrates in many species. Mannitol synthesis occurs simultaneously with either sucrose synthesis or with raffinose saccharide synthesis. To date no plants have been found that only produce mannitol. Mannitol is a major photosynthetic product and form of transportable carbohydrate comprising 10 to 60% of the soluble carbohydrates. Additionally, mannitol-producing plants exhibit a high degree of salt tolerance. In higher plants, mannitol biosynthesis occurs via the isomerization of fructose-6-phosphate to mannose-6-phosphate which is in turn converted to mannitol-1-phosphate by the NADPH-dependent mannose-6-phosphate reductase, M6PR. The final step of conversion of mannitol-1-phosphate to mannitol is irreversible. Interestingly, transgenic Arabidopsis plants overexpressing Apium graveolens M6PR were shown to produce mannitol but also a mannitol-derivative: 1-O-β-D-glucopyranosyl-D-mannitol (GPM), one of two constituents of the industrial sweetener isomalt. Incidentally, these transgenic plants were also shown to have increased salt-tolerance without any observed phenotypical defects.
